Alanine, aspartate and glutamate metabolism - Candidatus Hydrogenisulfobacillus filiaventi
KEGG pathway hfv00250
Organism: Candidatus Hydrogenisulfobacillus filiaventi (Prokaryotes > Bacteria > Clostridia > Hydrogenisulfobacillus)
Projected from a reference pathway through KEGG orthologs, so not all of it need apply to this organism.
Class: Metabolism > Amino acid metabolism

GABA (gamma-Aminobutyrate) shunt (module M00027, partly present)
1. L-Glutamate => 4-Aminobutanoate. Reaction R00261. No gene is listed for this step.
2. 4-Aminobutanoate <=> Succinate semialdehyde. 4-Aminobutanoate + 2-Oxoglutarate <=> Succinate semialdehyde + L-Glutamate (R01648, EC 2.6.1.19). Catalysed by 4-aminobutyrate aminotransferase / (S)-3-amino-2-methylpropionate transaminase / 5-aminovalerate transaminase: gabT (R50_1392).
3. Succinate semialdehyde => Succinate. Succinate semialdehyde + NAD+ + H2O <=> Succinate + NADH + H+ (R00713, EC 1.2.1.16). Catalysed by succinate-semialdehyde dehydrogenase / glutarate-semialdehyde dehydrogenase: gabD (R50_0059). Alternatively: Succinate semialdehyde + NADP+ + H2O <=> Succinate + NADPH + H+ (R00714, EC 1.2.1.16, 1.2.1.79). Catalysed by succinate-semialdehyde dehydrogenase / glutarate-semialdehyde dehydrogenase: gabD.

Further reactions
* L-Glutamate <=> Ammonia + 2-Oxoglutarate. L-Glutamate + NAD+ + H2O <=> 2-Oxoglutarate + Ammonia + NADH + H+ (R00243, EC 1.4.1.2). Catalysed by glutamate dehydrogenase: gudB (R50_0919).
* L-Glutamate <=> Ammonia + 2-Oxoglutarate. L-Glutamate + NADP+ + H2O <=> 2-Oxoglutarate + Ammonia + NADPH + H+ (R00248, EC 1.4.1.13). Catalysed by glutamate synthase (NADPH) large chain: R50_0395.
* L-Glutamine + 2-Oxoglutarate => L-Glutamate. 2 L-Glutamate + NADP+ <=> L-Glutamine + 2-Oxoglutarate + NADPH + H+ (R00114, EC 1.4.1.13). Catalysed by glutamate synthase (NADPH) large chain: R50_0395.
* L-Glutamate => L-Glutamine. ATP + L-Glutamate + Ammonia <=> ADP + Orthophosphate + L-Glutamine (R00253, EC 6.3.1.2). Catalysed by glutamine synthetase: glnA (R50_1125), glnA (R50_2306).
* L-Glutamine => Ammonia + L-Glutamate. L-Glutamine + H2O <=> L-Glutamate + Ammonia (R00256, EC 3.5.1.2, 6.3.5.5). Catalysed by carbamoyl-phosphate synthase large subunit: pyrAB (R50_0986); carbamoyl-phosphate synthase small subunit: pyrAA (R50_0985); phosphoribosylformylglycinamidine synthase subunit PurQ / glutaminase: purQ (R50_1758).
* L-Glutamine => Carbamoyl phosphate. 2 ATP + L-Glutamine + HCO3- + H2O <=> 2 ADP + Orthophosphate + L-Glutamate + Carbamoyl phosphate (R00575, EC 6.3.5.5). Catalysed by carbamoyl-phosphate synthase large subunit: pyrAB; carbamoyl-phosphate synthase small subunit: pyrAA.
* L-Glutamine => D-Glucosamine 6-phosphate. L-Glutamine + D-Fructose 6-phosphate <=> L-Glutamate + D-Glucosamine 6-phosphate (R00768, EC 2.6.1.16). Catalysed by glutamine---fructose-6-phosphate transaminase (isomerizing): glmS (R50_1815).
* L-Glutamine => 5-Phosphoribosylamine. 5-Phosphoribosylamine + Diphosphate + L-Glutamate <=> L-Glutamine + 5-Phospho-alpha-D-ribose 1-diphosphate + H2O (R01072, EC 2.4.2.14). Catalysed by amidophosphoribosyltransferase: purF (R50_1756).
* (S)-1-Pyrroline-5-carboxylate <=> L-Glutamate. (S)-1-Pyrroline-5-carboxylate + NAD+ + 2 H2O <=> L-Glutamate + NADH + H+ (R00707, EC 1.2.1.88). Catalysed by 1-pyrroline-5-carboxylate dehydrogenase: rocA (R50_2657).
* (S)-1-Pyrroline-5-carboxylate <=> L-Glutamate. (S)-1-Pyrroline-5-carboxylate + NADP+ + 2 H2O <=> L-Glutamate + NADPH + H+ (R00708, EC 1.2.1.88). Catalysed by 1-pyrroline-5-carboxylate dehydrogenase: rocA.
* Pyruvate => L-Alanine. L-Alanine + NAD+ + H2O <=> Pyruvate + Ammonia + NADH + H+ (R00396, EC 1.4.1.1). Catalysed by alanine dehydrogenase: ald (R50_1164).
* L-Aspartate <=> Oxaloacetate. L-Aspartate + 2-Oxoglutarate <=> Oxaloacetate + L-Glutamate (R00355, EC 2.6.1.1). Catalysed by aspartate aminotransferase: aspC (R50_1006).
* L-Aspartate => Oxaloacetate. L-Aspartate + H2O + Oxygen <=> Oxaloacetate + Ammonia + Hydrogen peroxide (R00357, EC 1.4.3.16). Catalysed by L-aspartate oxidase: nadB (R50_2597).
* L-Aspartate <=> L-Asparagine. ATP + L-Aspartate + L-Glutamine + H2O <=> AMP + Diphosphate + L-Asparagine + L-Glutamate (R00578, EC 6.3.5.4). Catalysed by asparagine synthase (glutamine-hydrolysing): asnO (R50_1391), R50_2113.
* L-Aspartate => N6-(1,2-Dicarboxyethyl)-AMP. GTP + IMP + L-Aspartate <=> GDP + Orthophosphate + N6-(1,2-Dicarboxyethyl)-AMP (R01135, EC 6.3.4.4). Catalysed by adenylosuccinate synthase: purA (R50_2768).
* N6-(1,2-Dicarboxyethyl)-AMP => Fumarate. N6-(1,2-Dicarboxyethyl)-AMP <=> Fumarate + AMP (R01083, EC 4.3.2.2). Catalysed by adenylosuccinate lyase: purB (R50_1761).
* L-Aspartate => N-Carbamoyl-L-aspartate. Carbamoyl phosphate + L-Aspartate <=> Orthophosphate + N-Carbamoyl-L-aspartate (R01397, EC 2.1.3.2). Catalysed by aspartate carbamoyltransferase catalytic subunit: pyrB (R50_0983).
* L-Aspartate => N-(L-Arginino)succinate. ATP + L-Citrulline + L-Aspartate <=> AMP + Diphosphate + N-(L-Arginino)succinate (R01954, EC 6.3.4.5). Catalysed by argininosuccinate synthase: argG (R50_2300).
* N-(L-Arginino)succinate => Fumarate. N-(L-Arginino)succinate <=> Fumarate + L-Arginine (R01086, EC 4.3.2.1). Catalysed by argininosuccinate lyase: argH (R50_2299).
